One subsystem of EMBL GEMs Bacillus anthracis str Sterne, a genome-scale metabolic model of Bacillus anthracis str Sterne: 7 reactions and 10 genes.
The model file names no subsystems; reactions are grouped by the subsystem or pathway that their identifiers have in BiGG, VMH, KEGG or MetaCyc, so a group may be only a fragment of its pathway.

1. Isocitrate lyase, EC 4.1.3.1
   Isocitrate → Glyoxylate + Succinate  (cytosol)
   Genes: YP_027324.1

2. Malate synthase, EC 2.3.3.9
   Acetyl-CoA + Glyoxylate + H2O → CoA + H+ + L-Malate  (cytosol)
   Genes: YP_027323.1

3. Malic enzyme (NAD), EC 1.1.1.39
   L-Malate + NAD+ → CO2 + NADH + Pyruvate  (cytosol)
   Genes: YP_026826.1 or YP_027934.1 or YP_029181.1

4. Malic enzyme (NADP), EC 1.1.1.40
   L-Malate + NADP+ → CO2 + NADPH + Pyruvate  (cytosol)
   Genes: YP_029181.1 or YP_030745.1

5. Inorganic diphosphatase, EC 3.6.1.1
   H2O + Diphosphate → H+ + 2 Phosphate  (cytosol)
   Genes: YP_028894.1 or YP_030154.1 or YP_030753.1

6. Inorganic triphosphatase, EC 3.6.1.25
   H2O + Inorganic triphosphate → H+ + Phosphate + Diphosphate  (cytosol)
   Genes: YP_030154.1

7. Phosphoenolpyruvate carboxykinase, EC 4.1.1.49
   ATP + Oxaloacetate → ADP + CO2 + Phosphoenolpyruvate  (cytosol)
   Genes: YP_030905.1

Genes: YP_027324.1, YP_027323.1, YP_026826.1, YP_027934.1, YP_029181.1, YP_030745.1, YP_028894.1, YP_030154.1, YP_030753.1, YP_030905.1

Subsystem: Anaplerotic Reactions